A KEGG organism pathway
Organism: Bradyrhizobium roseum (Prokaryotes > Bacteria > Alphaproteobacteria > Bradyrhizobium)
Derived from the reference map by orthology, which does not show that the pathway is active here.
Only part of this genome's gene assignments is listed here.

Interactions and regulation (reference wiring, genes placed by orthology):
- Key: -> activation, -| inhibition, => induced expression, =| repressed expression, --- binding, -+- dissociation, ..> indirect effect, -/- lost interaction, ... state change.
- bla -| beta-Lactam antibiotics
- beta-Lactam antibiotics -| QUH67_34095 [mrcA]; QUH67_28320 [ftsI]; the complex of QUH67_05200 [acrB] + QUH67_05195 [acrA] + QUH67_12125 [tolC]/QUH67_18295 [tolC]

Genes:
- QUH67_11235: glycoside hydrolase family 3 N-terminal domain-containing protein [K01207; EC 3.2.1.52]
- QUH67_05195: efflux RND transporter periplasmic adaptor subunit [K03585]
- QUH67_28320: penicillin-binding protein 2 [K03587; EC 3.4.16.4]
- QUH67_34095: penicillin-binding protein 1A [K05366; EC 2.4.99.28, 3.4.16.4]
- QUH67_12125: TolC family outer membrane protein [K12340]
- QUH67_18295: TolC family outer membrane protein [K12340]
- bla (QUH67_26560): metallo-beta-lactamase class B [K17837; EC 3.5.2.6]
- QUH67_05200: efflux RND transporter permease subunit [K18138]

The pathway described above: beta-Lactam resistance - Bradyrhizobium roseum
KEGG pathway bros01501
Class: Human Diseases > Drug resistance: antimicrobial
